Organism: Shewanella hanedai. Proteins placed by automatic annotation (unreviewed entries).

Sub-pathway: lipid IV(A) from (3R)-3-hydroxytetradecanoyl-[acyl-carrier-protein] and UDP-N-acetyl-alpha-D-glucosamine
Step 1 of 6: acyl-[acyl-carrier-protein]--UDP-N-acetylglucosamine O-acyltransferase (EC 2.3.1.129). Genes: lpxA (FN961_10855, A0A553JPJ0)
  a (3R)-hydroxyacyl-[ACP] + UDP-N-acetyl-alpha-D-glucosamine = a UDP-3-O-[(3R)-3-hydroxyacyl]-N-acetyl-alpha-D-glucosamine + holo-[ACP] [RHEA:67812]
Step 2 of 6: UDP-3-O-acyl-N-acetylglucosamine deacetylase (EC 3.5.1.108). Genes: lpxC (FN961_08240, A0A553JR93)
  a UDP-3-O-[(3R)-3-hydroxyacyl]-N-acetyl-alpha-D-glucosamine + H2O = a UDP-3-O-[(3R)-3-hydroxyacyl]-alpha-D-glucosamine + acetate [RHEA:67816]
Step 4 of 6: UDP-2,3-diacylglucosamine diphosphatase (EC 3.6.1.54). Genes: lpxH (FN961_09945, A0A553JPN7)
  UDP-2-N,3-O-bis[(3R)-3-hydroxytetradecanoyl]-alpha-D-glucosamine + H2O = 2-N,3-O-bis[(3R)-3-hydroxytetradecanoyl]-alpha-D-glucosaminyl 1-phosphate + UMP + 2 H(+) [RHEA:25213]
Step 6 of 6: tetraacyldisaccharide 4'-kinase (EC 2.7.1.130). Genes: lpxK (FN961_12060, A0A553JNN0)
  a lipid A disaccharide + ATP = a lipid IVA + ADP + H(+) [RHEA:67840]

Pathway: lipid IV(A) biosynthesis (glycolipid biosynthesis) in Shewanella hanedai.
